KBase model GCF_000186885.1, a genome-scale metabolic model of Desulfobulbus propionicus DSM 2032: subsystems with one or two reactions
The model file names no subsystems; reactions are grouped by the subsystem or pathway that their identifiers have in BiGG, VMH, KEGG or MetaCyc, so a group may be only a fragment of its pathway.

Biosynthesis of siderophore group nonribosomal peptides
- H2O + Isochorismate => Pyruvate + 2,3-Dihydroxy-2,3-dihydrobenzoate in the cytosol. Isochorismate pyruvate-hydrolase (EC 3.3.2.1), encoded by DESPR_RS04955.

Benzoate degradation
- NADP + (S)-3-Hydroxybutyryl-CoA <=> NADPH + H+ + Acetoacetyl-CoA in the cytosol. (S)-3-Hydroxybutanoyl-CoA:NADP+ oxidoreductase (EC 1.1.1.157), encoded by DESPR_RS03595.
- 2-Hydroxymuconate => 4-Oxalocrotonate in the cytosol. 4-oxalocrotonate tautomerase (EC 5.3.2.-, 5.3.2.6), encoded by DESPR_RS13175.

Alternate Carbon Metabolism
- H2O + LACT <=> D-Glucose + Galactose in the cytosol. Lactose galactohydrolase (EC 3.2.1.108, 3.2.1.23), encoded by DESPR_RS15290.
- Maltose + Maltohexaose <=> D-Glucose + Maltoheptaose in the cytosol. Amylomaltase (maltohexaose) (EC 2.4.1.25), encoded by DESPR_RS08990.

superpathway of (Kdo)2-lipid A biosynthesis
- D-Arabinose5-phosphate <=> D-Ribulose5-phosphate in the cytosol. D-arabinose-5-phosphate aldose-ketose-isomerase (EC 5.3.1.13), encoded by DESPR_RS14775.

(aminomethyl)phosphonate degradation
- H2O + PPi => 2 Phosphate + H+ in the cytosol. diphosphate phosphohydrolase (EC 3.6.1.1), encoded by DESPR_RS14230.

Lipid A-core biosynthesis (E. coli K-12)
- 3 H+ + kdo2-lipid a + ADP-L-glycero-D-manno-heptose <=> ADP + heptosyl-kdo2-lipidA in the cytosol. heptosyltransferase I (LPS core synthesis) (EC 2.4.-.-), encoded by DESPR_RS14155.
- ADP-L-glycero-D-manno-heptose + heptosyl-kdo2-lipidA <=> ADP + heptosyl-heptosyl-kdo2-lipidA in the cytosol. heptosyltransferase II (LPS core synthesis) (EC 2.-.-.-), encoded by DESPR_RS08075.

Cysteine Metabolism
- H2S2O3 + O-Acetyl-L-serine + trdrd => Acetate + H+ + Sulfite + L-Cysteine + trdox in the cytosol. O3-acetyl-L-serine:thiosulfate 2-amino-2-carboxyethyltransferase (reducing, L-cysteine-forming) (EC 2.5.1.47, 2.5.1.49), encoded by DESPR_RS15965 and DESPR_RS14985.

Taurine and hypotaurine metabolism
- ATP + Acetate <=> ADP + Acetylphosphate in the cytosol. ATP:acetate phosphotransferase (EC 2.7.2.1, 2.7.2.15), encoded by DESPR_RS01825.
- Phosphate + Acetyl-CoA <=> CoA + Acetylphosphate in the cytosol. acetyl-CoA:phosphate acetyltransferase (EC 2.3.1.8), encoded by DESPR_RS01830 and DESPR_RS02095.

Transport, Vacuolar
- H2O [cytosol] => H2O [extracellular space]. H2Ot5, no gene assigned.

Purine and Pyrimidine Biosynthesis
- S-Dihydroorotate + Menaquinone 8 => Orotate + Menaquinol 8 in the cytosol. dihydroorotic acid (menaquinone-8) (EC 1.3.3.1), encoded by DESPR_RS01425 and DESPR_RS01420.

Phenylalanine metabolism
- NAD + CoA + Acetaldehyde <=> NADH + Acetyl-CoA + H+ in the cytosol. acetaldehyde:NAD+ oxidoreductase (CoA-acetylating) (EC 1.2.1.10), encoded by DESPR_RS10395 and DESPR_RS08160 and DESPR_RS04155 and DESPR_RS13785.
- 2-Oxoglutarate + L-Phenylalanine <=> L-Glutamate + Phenylpyruvate in the cytosol. L-Phenylalanine:2-oxoglutarate aminotransferase (EC 2.6.1.1, 2.6.1.5, 2.6.1.57), encoded by DESPR_RS05205 or (DESPR_RS15885 and DESPR_RS16595).

Fatty Acid Degradation
- 2 Acetyl-CoA <=> CoA + Acetoacetyl-CoA in the cytosol. Acetyl-CoA:acetyl-CoA C-acetyltransferase (EC 2.3.1.9), encoded by (DESPR_RS06180 and DESPR_RS08590 and DESPR_RS03590) or (DESPR_RS06180 and DESPR_RS08590 and DESPR_RS03590).
- (S)-3-Hydroxybutyryl-CoA <=> H2O + Crotonyl-CoA in the cytosol. (S)-3-Hydroxybutanoyl-CoA hydro-lyase (EC 4.2.1.-, 4.2.1.17, 4.2.1.55), encoded by DESPR_RS05515 and DESPR_RS03200.

Sulfur metabolism
- APS + FADH2 => FAD + AMP + 2 H+ + Sulfite in the cytosol. AMP,sulfite:acceptor oxidoreductase (adenosine-5'-phosphosulfate-forming) (EC 1.8.99.2), encoded by DESPR_RS03795 and DESPR_RS03790.

Teichoic acid biosynthesis
- Isopentenyldiphosphate + all-trans-Hexaprenyl diphosphate => PPi + H+ + all-trans-Heptaprenyl diphosphate in the cytosol. trans-hexaprenyltranstransferase (EC 2.5.1.-, 2.5.1.30), encoded by DESPR_RS12950.

superpathway of phospholipid biosynthesis I (bacteria)
- Glycerol-3-phosphate + strcoa => CoA + 1-octadecanoyl-sn-glycerol 3-phosphate in the cytosol. acyl-CoA:sn-glycerol-3-phosphate 1-O-acyltransferase (EC 2.3.1.15), encoded by DESPR_RS16300 and DESPR_RS10035.

Carbon fixation in photosynthetic organisms
- Sedoheptulose 1,7-bisphosphate <=> Glycerone-phosphate + D-Erythrose4-phosphate in the cytosol. Sedoheptulose 1,7-bisphosphate D-glyceraldehyde-3-phosphate-lyase (EC 4.1.2.-, 4.1.2.13), encoded by DESPR_RS03575.
- D-fructose-6-phosphate + Glyceraldehyde3-phosphate <=> D-Xylulose5-phosphate + D-Erythrose4-phosphate in the cytosol. D-Fructose 6-phosphate:D-glyceraldehyde-3-phosphate glycolaldehyde transferase (EC 2.2.1.1), encoded by DESPR_RS16170.

Peptidoglycan Metabolism
- ATP + NH3 + Undecaprenyl-diphospho-N-acetylmuramoyl-(N-acetylglucosamine)-L-alanyl-D-glutamyl-L-lysyl-D-alanyl-D-alanine => ADP + Phosphate + H+ + Undecaprenyl-diphospho-N-acetylmuramoyl-(N-acetylglucosamine)-L-alanyl-D-glutaminyl-L-lysyl-D-alanyl-D-alanine in the cytosol. Undecaprenyl-diphospho-N-acetylmuramoyl-(N-acetylglucosamine)- (EC 6.3.1.2), encoded by DESPR_RS01790.

Pentose and glucuronate interconversions
- UTP + Glucose-1-phosphate <=> PPi + UDP-glucose in the cytosol. UTP:alpha-D-glucose-1-phosphate uridylyltransferase (EC 2.7.7.9), encoded by DESPR_RS08025.
- NADP + L-Lyxitol <=> NADPH + H+ + L-Arabinose in the cytosol. L-Arabitol:NADP+ 1-oxidoreductase (EC 1.1.1.21), encoded by DESPR_RS00160.

superoxide radicals degradation
- 2 H+ + 2 O2- => O2 + H2O2 in the cytosol. Superoxide:superoxide oxidoreductase (EC 1.15.1.1), encoded by DESPR_RS08775.

superpathway of chorismate metabolism
- H2O + GTP => Formate + H+ + 7,8-Dihydroneopterin 3'-triphosphate in the cytosol. GTP 7,8-8,9-dihydrolase (EC 3.5.4.16), encoded by DESPR_RS09805 and DESPR_RS14200.
- 1-4-Dihydroxy-2-naphthoate + Farnesylfarnesylgeraniol => CO2 + PPi + 2-Demethylmenaquinol 8 in the cytosol. 1,4-dihydroxy-2-naphthoate octaprenyltransferase (EC 2.5.1.74), no gene assigned.

Citric Acid Cycle
- Fumarate + Menaquinol 8 <=> Succinate + Menaquinone 8 in the cytosol. fumarate reductase (EC 1.3.99.1), encoded by DESPR_RS11770 or (DESPR_RS11775 and DESPR_RS11770).
- Fumarate + 2-Demethylmenaquinol 8 <=> Succinate + 2-Demethylmenaquinone 8 in the cytosol. fumarate reductase (EC 1.3.99.1), encoded by DESPR_RS11770 or (DESPR_RS11775 and DESPR_RS11770).

Oxidoreduction of electron transfer metabolites
- NADH [cytosol] + 4.5 H+ [cytosol] + Ubiquinone-8 [cytosol] <=> NAD [cytosol] + 3.5 H+ [extracellular space] + Ubiquinol-8 [cytosol]. NADH dehydrogenase (ubiquinone-8 & 3.5 protons) (EC 1.6.5.3), encoded by DESPR_RS10215 and DESPR_RS04335 and DESPR_RS09300 and DESPR_RS04320 and DESPR_RS10225 and DESPR_RS10255 and DESPR_RS10220 and DESPR_RS10265 and DESPR_RS09320 and DESPR_RS04290 and DESPR_RS09305 and DESPR_RS09290 and DESPR_RS09325 and DESPR_RS04330 and DESPR_RS04295 and DESPR_RS04280 and DESPR_RS10210 and DESPR_RS09275 and DESPR_RS09310 and DESPR_RS10230 and DESPR_RS04285 and DESPR_RS09295 and DESPR_RS09280 and DESPR_RS10270 and DESPR_RS10250 and DESPR_RS04315 and DESPR_RS04300 and DESPR_RS04305 and DESPR_RS10260 and DESPR_RS10235 and DESPR_RS04310 and DESPR_RS10245 and DESPR_RS04340 and DESPR_RS10240 and DESPR_RS09285 and DESPR_RS09315.

rubber biosynthesis
- Isopentenyldiphosphate + Farnesyldiphosphate => PPi + H+ + trans,trans,cis-Geranylgeranyl diphosphate in the cytosol. Farnesyl diphosphate:Isopentenyl diphosphate farnesyl cistransferase (EC 2.5.1.-), encoded by DESPR_RS04055.

Butanoate metabolism
- NADH + H+ + Butanal <=> NAD + n-Butanol in the cytosol. rxn02527 (EC 1.1.1.-), encoded by DESPR_RS06020 and DESPR_RS05845 and DESPR_RS04835.
- ATP + CoA + Acetoacetate => PPi + AMP + H+ + Acetoacetyl-CoA in the cytosol. Acetoacetate:CoA ligase (AMP-forming) (EC 6.2.1.16), encoded by DESPR_RS14580 and DESPR_RS09445 and DESPR_RS09450 and DESPR_RS12785.

Glutathione metabolism
- H2O + Cys-Gly <=> Glycine + L-Cysteine in the cytosol. L-cysteinylglycine dipeptidase (EC 3.4.11.1, 3.4.11.2, 3.4.11.23), encoded by DESPR_RS11560 or DESPR_RS02910 or DESPR_RS09900.
- L-Glutamate + Cys-Gly => H2O + GSH in the cytosol. glutathione gamma-glutamylaminopeptidase (EC 2.3.2.2, 3.4.19.13), no gene assigned.

heterolactic fermentation
- NAD + 6-Phospho-D-gluconate <=> NADH + CO2 + D-Ribulose5-phosphate in the cytosol. rxn11040 (EC 1.1.1.343, 1.1.1.44), encoded by DESPR_RS10730.

ATP biosynthesis
- ADP [cytosol] + Phosphate [cytosol] + 4 H+ [extracellular space] <=> H2O [cytosol] + ATP [cytosol] + 3 H+ [cytosol]. F(1)-ATPase (EC 3.6.3.14, 7.1.2.2), encoded by DESPR_RS13320 and DESPR_RS14850 and DESPR_RS13305 and DESPR_RS13310 and DESPR_RS13315 and DESPR_RS13300.

adenosylcobalamin biosynthesis II (aerobic)
- S-Adenosyl-L-methionine + UroporphyrinogenIII <=> S-Adenosyl-homocysteine + H+ + Precorrin 1 in the cytosol. S-adenosyl-L-methionine:uroporphyrinogen-III C-methyltransferase (EC 2.1.1.107), encoded by DESPR_RS12910.
- S-Adenosyl-L-methionine + Precorrin 1 <=> S-Adenosyl-homocysteine + Precorrin 2 in the cytosol. S-adenosyl-L-methionine:precorrin-1 C-methyltransferase (EC 2.1.1.107), encoded by DESPR_RS12910.

D-Alanine metabolism
- L-Alanine <=> D-Alanine in the cytosol. alanine racemase (EC 5.1.1.1), encoded by DESPR_RS09690.
- ATP + 2 D-Alanine => ADP + Phosphate + H+ + Ala-Ala in the cytosol. D-AlanineD-Alanine ligase (ADP-forming) (EC 6.3.2.4), no gene assigned.

aerobic respiration I (cytochrome c)
- NADH + H+ + Ubiquinone-8 => NAD + Ubiquinol-8 in the cytosol. dihydronicotinamide adenine dinucleotide-coenzyme Q reductase (EC 1.6.5.2, 1.6.5.3, 1.6.5.9), encoded by DESPR_RS05510 and DESPR_RS12840 and DESPR_RS06775.
- Succinate + Ubiquinone-8 <=> Fumarate + Ubiquinol-8 in the cytosol. fumarate reductase complex (i.e. FRD, involved in anaerobic respiration, repressed in aerobic respiration) (EC 1.3.5.1, 1.3.99.1), encoded by DESPR_RS11770 or (DESPR_RS11775 and DESPR_RS11770).

acetoin degradation
- NAD + CoA + ACTN <=> NADH + Acetyl-CoA + H+ + Acetaldehyde in the cytosol. acetyl-CoA:acetoin O-acetyltransferase (EC 2.3.1.190), encoded by DESPR_RS07465.

ophiobolin F biosynthesis
- Isopentenyldiphosphate + Geranylgeranyl diphosphate => PPi + H+ + pendp in the cytosol. geranylgeranyl-diphosphate:isopentenyl-diphosphate transtransferase (EC 2.5.1.81), encoded by DESPR_RS12950.

Quinone Biosynthesis
- Isopentenyldiphosphate + pendp => PPi + H+ + all-trans-Hexaprenyl diphosphate in the cytosol. PPTT (EC 2.5.1.-, 2.5.1.33), encoded by DESPR_RS12950.

Selenocompound metabolism
- H2O + ATP + Selenide <=> Phosphate + AMP + 2 H+ + Selenophosphate in the cytosol. ATP:selenide, water phosphotransferase (EC 2.7.9.3), encoded by DESPR_RS13655.

long-chain fatty acid activation
- ATP + CoA + ocdca => PPi + AMP + H+ + strcoa in the cytosol. acyl-coenzyme A ligase (EC 6.2.1.3), encoded by DESPR_RS14580 and DESPR_RS09445 and DESPR_RS09450 and DESPR_RS12785.
- ATP + CoA + Myristic acid => PPi + AMP + H+ + Myristoyl-CoA in the cytosol. acyl-coenzyme A ligase (EC 6.2.1.3), encoded by DESPR_RS14580 and DESPR_RS09445 and DESPR_RS09450 and DESPR_RS12785.

Synthesis and degradation of ketone bodies
- HMG-CoA <=> Acetyl-CoA + Acetoacetate in the cytosol. (S)-3-hydroxy-3-methylglutaryl-CoA acetoacetate-lyase (acetyl-CoA-forming) (EC 4.1.3.4), encoded by DESPR_RS03025.

Central Metabolism
- CO2 + H+ + Succinyl-CoA + Reducedferredoxin <=> CoA + 2-Oxoglutarate + Oxidizedferredoxin in the cytosol. 2-oxoglutarate synthase (rev) (EC 1.2.7.3), encoded by (DESPR_RS06755 and DESPR_RS08805 and DESPR_RS00280) or (DESPR_RS06745 and DESPR_RS08815) or (DESPR_RS08810 and DESPR_RS00285 and DESPR_RS06750) or (DESPR_RS08800 and DESPR_RS06760).

Carbon fixation pathways in prokaryotes
- Fumarate + FADH2 => FAD + Succinate + H+ in the cytosol. Succinate:(acceptor) oxidoreductase (EC 1.3.99.1), encoded by DESPR_RS11775 and DESPR_RS11770.

Glycerolipid metabolism
- NAD + Glycerol <=> NADH + H+ + D-Glyceraldehyde in the cytosol. Glycerol:NAD+ oxidoreductase (EC 1.1.1.-, 1.1.1.1, 1.1.1.21), encoded by DESPR_RS10395 and DESPR_RS14770 and DESPR_RS09970 and DESPR_RS04155 and DESPR_RS10115 and DESPR_RS08160 and DESPR_RS13785.

Channel-type facilitator
- H+ [extracellular space] + K+ [cytosol] <=> H+ [cytosol] + K+ [extracellular space]. potassium transport out via proton antiport (EC 2.A.37.-.-), encoded by DESPR_RS07705 or DESPR_RS13835 or (DESPR_RS07700 and DESPR_RS06700 and DESPR_RS13845).

trehalose biosynthesis I
- UDP-glucose + D-glucose-6-phosphate <=> UDP + Trehalose 6-phosphate in the cytosol. UDPglucose:D-glucose-6-phosphate 1-alpha-D-glucosyltransferase (EC 2.4.1.15), encoded by DESPR_RS09425.

Nucleotide Metabolism
- AMP + Triphosphate <=> ADP + PPi in the cytosol. adenylate kinase (Inorganic triphosphate), encoded by DESPR_RS12890.

Aminobenzoate degradation
- H2O + 4-Nitrophenyl phosphate => Phosphate + PNP in the cytosol. 4-Nitrophenyl phosphate phosphohydrolase (EC 3.1.3.1, 3.1.3.2, 3.1.3.41), encoded by DESPR_RS07730.

superpathway of histidine, purine, and pyrimidine biosynthesis
- S-Dihydroorotate + Ubiquinone-8 => Orotate + Ubiquinol-8 in the cytosol. (S)-dihydroorotate:quinone oxidoreductase (EC 1.3.3.1, 1.3.5.2), encoded by DESPR_RS01425 and DESPR_RS01420.

Transport, Outer Membrane Porin
- K+ [extracellular space] <=> K+ [cytosol]. Potassium uptake (EC 1.A.1.-.-), encoded by DESPR_RS02215.

sedoheptulose bisphosphate bypass
- ATP + Sedoheptulose7-phosphate <=> ADP + H+ + Sedoheptulose 1,7-bisphosphate in the cytosol. ATP:Sedoheptulose 7-phosphate 1-phosphotransferase (EC 2.7.1.11), encoded by DESPR_RS13000 and DESPR_RS02990.

pentose phosphate pathway (oxidative branch) I
- NADP + D-glucose-6-phosphate <=> NADPH + H+ + 6-phospho-D-glucono-1-5-lactone in the cytosol. D-glucose-6-phosphate:NADP+ 1-oxidoreductase (EC 1.1.1.363, 1.1.1.49), encoded by DESPR_RS10725.

Fatty acid activation
- ATP + CoA + octadecenoate => PPi + AMP + Octadecenoyl-CoA in the cytosol. fatty-acid--CoA ligase (octadecenoate), encoded by DESPR_RS14580 and DESPR_RS09445 and DESPR_RS09450 and DESPR_RS12785.

Fatty acid synthesis
- 16 NADPH + 15 H+ + Acetoacetyl-ACP + 7 Malonyl-acyl-carrierprotein- => 8 H2O + 16 NADP + 7 CO2 + 7 ACP + Octadecanoyl-ACP in the cytosol. Fatty acid biosynthesis (n-C18:0), no gene assigned.

Valine, leucine, and isoleucine metabolism
- NAD + 2-Isopropylmalate => NADH + CO2 + 4MOP in the cytosol. 3-isopropylmalate dehydrogenase, no gene assigned.

L-lysine biosynthesis I
- Pyruvate + L-Aspartate4-semialdehyde => 2 H2O + H+ + Dihydrodipicolinate in the cytosol. L-Aspartate-4-semialdehyde hydro-lyase (adding pyruvate and cyclizing) (EC 4.2.1.52), no gene assigned.

Lipids
- 12 NADPH + Acetyl-CoA + 17 H+ + 6 Malonyl-CoA => 5 H2O + 12 NADP + 7 CoA + 6 CO2 + Myristic acid in the cytosol. b-ketoacyl synthetase (n-C14:0), no gene assigned.

L-leucine degradation I
- NAD + CoA + 4MOP => NADH + CO2 + Isovaleryl-CoA in the cytosol. 4-methyl-2-oxopentanoate:NAD+ oxidoreductase (CoA-mehtylpropanoylating) (EC 1.2.1.25), no gene assigned.